Succinyl-CoA degradation in Amazona collaria

Class: Ketone metabolism. Proteins placed by automatic annotation (unreviewed entries).

Sub-pathway: acetoacetyl-CoA from succinyl-CoA
Step 1 of 1: 3-oxoacid CoA-transferase (EC 2.8.3.5). Genes: ENSACOG00000013996.1 (A0A8B9GA20)
  a 3-oxo acid + succinyl-CoA = a 3-oxoacyl-CoA + succinate [RHEA:24564]
Step 1 of 1: 3-oxoacid CoA-transferase (EC 2.8.3.5). Genes: ENSACOG00000013996.1 (A0A8B9G9S6)
  a 3-oxo acid + succinyl-CoA = a 3-oxoacyl-CoA + succinate [RHEA:24564]
  acetoacetate + succinyl-CoA = acetoacetyl-CoA + succinate [RHEA:25480]
